Bacterial cellulose biosynthesis in Paracoccus aestuariivivens

Class: Glycan metabolism. Proteins placed by automatic annotation (unreviewed entries).

Member: cellulose synthase (UDP-forming) (EC 2.4.1.12). Genes: bcsA (GL286_15910, A0A6L6JEM8)
  [(1->4)-beta-D-glucosyl](n) + UDP-alpha-D-glucose = [(1->4)-beta-D-glucosyl](n+1) + UDP + H(+) [RHEA:19929]
Other members. Genes: GL286_15915 (A0A6L6JB49)
